Organism: Oryza sativa ssp. indica
Source: MapMan bin assignment (PLAZA 5.0)

Regulatory protein (2):
OsR498G0203196500.01, OsR498G0612878800.01

MapMan bin: RNA biosynthesis > RNA polymerase II-dependent transcription > upstream transcription pausing
Identifier: 15.3.7
Parent bin: RNA biosynthesis > RNA polymerase II-dependent transcription
Child terms with annotated genes: RNA biosynthesis > RNA polymerase II-dependent transcription > upstream transcription pausing > regulatory protein (BDR) (2)
